A KEGG organism pathway
Organism: Hydrogenophaga sp. SNF1 (Prokaryotes > Bacteria > Betaproteobacteria > Hydrogenophaga)
Projected from a reference pathway through KEGG orthologs, so not all of it need apply to this organism.

## Reactions
* Long-chain acyl-CoA + Primary alcohol => Wax ester. Long-chain acyl-CoA + Long-chain alcohol <=> CoA + Wax ester (R13459, EC 2.3.1.75). Catalysed by wax synthase / diacylglycerol O-acyltransferase: SOM08_18205.
* Long-chain acyl-CoA => Long-chain alcohol. Long-chain acyl-CoA + 2 NADPH + 2 H+ <=> Long-chain alcohol + 2 NADP+ + CoA (R10104, EC 1.2.1.84). Catalysed by alcohol-forming fatty acyl-CoA reductase: SOM08_18145.

Name of this pathway: Cutin, suberine and wax biosynthesis - Hydrogenophaga sp. SNF1
KEGG pathway hydr00073
Class: Metabolism > Lipid metabolism
